One subsystem of EMBL GEMs Actinomycetospora chiangmaiensis DSM 45062, a genome-scale metabolic model of Actinomycetospora chiangmaiensis DSM 45062: 3 reactions and 2 genes.
The model file names no subsystems; reactions are grouped by the subsystem or pathway that their identifiers have in BiGG, VMH, KEGG or MetaCyc, so a group may be only a fragment of its pathway.

reaction | equation | compartment | EC | gene rule | PMID
DCTP deaminase | CTP + H+ + H2O -> Ammonium + UTP | cytosol | 3.5.4.13 | WP_018330531.1 | -
ITP:cytidine 5'-phosphotransferase | Cytidine + ITP -> CMP + H+ + IDP | cytosol | 2.7.1.48 | WP_018334953.1 | -
Uridine kinase (ITP:Uridine) | ITP + Uridine -> H+ + IDP + UMP | cytosol | 2.7.1.48 | WP_018334953.1 | -

Subsystem: Pyrimidine metabolism